Pathway: Dorso-ventral axis formation - Trematomus bernacchii (emerald rockcod)
KEGG pathway tben04320
Organism: Trematomus bernacchii (emerald rockcod) (Eukaryotes > Animals > Fishes > other Teleostei)
Genes are placed on KEGG's reference pathway by orthology. The organism may not use every step.
Class: Organismal Systems > Development and regeneration

Interactions and regulation (reference wiring, genes placed by orthology):
- Key: -> activation, -| inhibition, => induced expression, =| repressed expression, --- binding, -+- dissociation, ..> indirect effect, -/- lost interaction, ... state change.
- egfra/117486666 [EGFR] -> grb2b
- sos2 --- grb2b
- kras/zgc:55558 --- grb2b
- kras/zgc:55558 -> braf
- braf phosphorylates map2k1
- map2k1 phosphorylates mapk1/mapk3
- mapk1/mapk3 phosphorylates ets1
- mapk1/mapk3 -| etv6/etv7

Genes:
- spire1b (117470737): spire [K02098]
- spire1a (117477876): spire [K02098]
- spire2 (117484204): spire [K02098]
- piwil1 (117473127): piwi-like protein 1 [K02156]
- piwil2 (117498748): piwi-like protein 2 isoform X1 [K02156]
- fmn2b (117473427): formin 2 [K02184]
- 117499804: formin 2 [K02184]
- 117473139: Notch 1 [K02599]
- notch1a (117476708): Notch 1 [K02599]
- cpeb1b (117471165): cytoplasmic polyadenylation element-binding protein [K02602]
- 117475103: cytoplasmic polyadenylation element-binding protein [K02602]
- cpeb3 (117475572): cytoplasmic polyadenylation element-binding protein [K02602]
- cpeb4b (117490249): cytoplasmic polyadenylation element-binding protein [K02602]
- ets1 (117470146): C-ets-1 [K02678]
- sos2 (117481352): LOW QUALITY PROTEIN: son of sevenless homolog 2 [K03099]
- etv6 (117486947): ETS translocation variant 6/7 [K03211]
- etv7 (117494072): ETS translocation variant 6/7 [K03211]
- 117486666: melanoma receptor tyrosine-protein kinase-like [K04361; EC 2.7.10.1]
- egfra (117488453): epidermal growth factor receptor isoform X1 [K04361; EC 2.7.10.1]
- grb2b (117479971): growth factor receptor-bound protein 2b [K04364]
- braf (117483159): serine/threonine-protein kinase B-raf isoform X1 [K04365; EC 2.7.11.1]
- map2k1 (117491463): dual specificity mitogen-activated protein kinase kinase 1 [K04368; EC 2.7.12.2]
- mapk1 (117472631): mitogen-activated protein kinase 1 [K04371; EC 2.7.11.24]
- mapk3 (117492196): mitogen-activated protein kinase 3 [K04371; EC 2.7.11.24]
- kras (117491315): GTPase KRas isoform X1 [K07827]
- zgc:55558 (117492706): GTPase HRas [K07827]
- notch2 (117495431): Notch 2 [K20994]
- notch3 (117493386): Notch 3 [K20995]
